Organism: Triticum turgidum
Source: MapMan bin assignment (PLAZA 5.0)

Regulator (2):
TRITD1Bv1G148540, TRITD1Av1G162450

Co-regulator (4):
TRITD3Av1G022690, TRITD3Bv1G026500, TRITD6Av1G036400, TRITD6Bv1G049390

BHLH-Ib-class regulator (10):
TRITD2Av1G276230, TRITD2Bv1G240270, TRITD3Av1G270000, TRITD3Av1G270010, TRITD3Av1G270040, TRITD3Bv1G264810, TRITD3Bv1G264820, TRITD3Bv1G264910, TRITD3Bv1G265060, TRITD7Av1G227110

MapMan bin: Nutrient uptake > metal homeostasis > copper > regulation
Identifier: 25.4.3.1
Parent bin: Nutrient uptake > metal homeostasis > copper
Child terms with annotated genes: Nutrient uptake > metal homeostasis > copper > regulation > copper homeostasis regulator (SPL7) (2); Nutrient uptake > metal homeostasis > copper > regulation > copper homeostasis co-regulator (KIN17) (4); Nutrient uptake > metal homeostasis > copper > regulation > bHLH-Ib-class iron/copper homeostasis regulator (10)
